# Secondary bile acid biosynthesis - Octadecabacter sp. SW4
KEGG pathway oct00121
Organism: Octadecabacter sp. SW4 (Prokaryotes > Bacteria > Alphaproteobacteria > Octadecabacter)
Genes are placed on KEGG's reference pathway by orthology. The organism may not use every step.
Class: Metabolism > Lipid metabolism

Genes
* FTO60_13900: SDR family oxidoreductase [K00076; EC 1.1.1.159]
